Pathway: Peroxisome - Actinobacillus delphinicola
KEGG pathway adp04146
Organism: Actinobacillus delphinicola (Prokaryotes > Bacteria > other Gammaproteobacteria > Actinobacillus)
Genes are placed on KEGG's reference pathway by orthology. The organism may not use every step.
Class: Cellular Processes > Transport and catabolism

Genes:
* fAA1 (NCTC12871_00524): long-chain acyl-CoA synthetase [K01897; EC 6.2.1.3]
* lcfA (NCTC12871_01504): long-chain-fatty-acid--CoA ligase [K01897; EC 6.2.1.3]
* sodC (NCTC12871_00021): superoxide dismutase Cu-Zn [K04565; EC 1.15.1.1]
* sodA (NCTC12871_00416): superoxide dismutase [K04564; EC 1.15.1.1]
